CDP-diacylglycerol biosynthesis in Micromonospora kangleipakensis

Class: Phospholipid metabolism. Proteins placed by automatic annotation (unreviewed entries).

Sub-pathway: CDP-diacylglycerol from sn-glycerol 3-phosphate
Step 3 of 3: phosphatidate cytidylyltransferase (EC 2.7.7.41). Genes: EV384_2424 (A0A4Q8B934)
  a 1,2-diacyl-sn-glycero-3-phosphate + CTP + H(+) = a CDP-1,2-diacyl-sn-glycerol + diphosphate [RHEA:16229]
